Organism: Obba rivulosa. Proteins placed by automatic annotation (unreviewed entries).

Other members. Genes: OBBRIDRAFT_790075 (A0A8E2DPT5)

Pathway: FMN biosynthesis (cofactor biosynthesis) in Obba rivulosa.
